Dimethylallyl diphosphate biosynthesis in Spizellomyces punctatus DAOM BR117

Class: Isoprenoid biosynthesis. Proteins placed by automatic annotation (unreviewed entries).

Sub-pathway: dimethylallyl diphosphate from isopentenyl diphosphate
Step 1 of 1: isopentenyl-diphosphate Delta-isomerase (EC 5.3.3.2). Genes: SPPG_02218 (A0A0L0HP28)
  isopentenyl diphosphate = dimethylallyl diphosphate [RHEA:23284]
